Cytoskeleton organisation > plastid movement > actin stability co-factor (PMIR)
Oropetium thomaeum, MapMan bin assignment (PLAZA 5.0)

Identifier: 20.5.5
Parent bin: Cytoskeleton organisation > plastid movement

Genes assigned to this bin (1):
- Ot_Chr3_g25781
